Protein biosynthesis > ribosome biogenesis > small ribosomal subunit (SSU) > SSU proteome > component RPS11
Zoysia japonica ssp. nagirizaki, MapMan bin assignment (PLAZA 5.0)

Identifier: 17.1.3.1.12
Parent bin: Protein biosynthesis > ribosome biogenesis > small ribosomal subunit (SSU) > SSU proteome

Genes assigned to this bin (3):
- Zjn_sc00004.1.g09990.1.sm.mkhc
- Zjn_sc00004.1.g03760.1.sm.mkhc
- Zjn_sc00056.1.g01620.1.sm.mkhc
